Protein neddylation in Nothobranchius furzeri

Class: Protein modification. Proteins placed by automatic annotation (unreviewed entries).

Other members. Genes: UBA3 (A0A1A8AVA5)
